Erythritol degradation in Azospirillum oryzae

Class: Carbohydrate metabolism. Proteins placed by automatic annotation (unreviewed entries).

Member: L-erythrulose-1-phosphate isomerase (EC 5.3.1.33). Genes: tpiA (HUE56_17680, A0A6N1ASM5)
  L-erythrulose 1-phosphate = D-erythrulose 4-phosphate [RHEA:49588]
